Sulfate assimilation in Antrostomus carolinensis

Class: Sulfur metabolism. Proteins placed by automatic annotation (unreviewed entries).

Other members. Genes: N321_14054 (A0A094MZP2)
